Selenocysteinyl-tRNA(Sec) biosynthesis in Kocuria tytonicola

Class: Aminoacyl-tRNA biosynthesis. Proteins placed by automatic annotation (unreviewed entries).

Sub-pathway: L-seryl-tRNA(Sec) from L-serine and tRNA(Sec)
Step 1 of 1: serine--tRNA ligase (EC 6.1.1.11). Genes: serS (EAE32_10680, A0A3L9KZH0)
  tRNA(Sec) + L-serine + ATP = L-seryl-tRNA(Sec) + AMP + diphosphate + H(+) [RHEA:42580]
  tRNA(Ser) + L-serine + ATP = L-seryl-tRNA(Ser) + AMP + diphosphate + H(+) [RHEA:12292]

Sub-pathway: selenocysteinyl-tRNA(Sec) from L-seryl-tRNA(Sec) (bacterial route)
Step 1 of 1: L-seryl-tRNA(Sec) selenium transferase (EC 2.9.1.1). Genes: selA (EAE32_04925, A0A3L9L6A4)
  L-seryl-tRNA(Sec) + selenophosphate + H(+) = L-selenocysteinyl-tRNA(Sec) + phosphate [RHEA:22728]
